Polypeptide chain elongation in Microvirga mediterraneensis

Class: Protein biosynthesis. Proteins placed by automatic annotation (unreviewed entries).

Other members. Genes: efp (H0S73_13710, A0A838BNA3)
